Gut microbiome atlas model msp_1479: D-Glutamine and D-glutamate metabolism
Organism: unclassified Clostridium (metagenomic species pangenome msp_1479)
3 reactions.
The model file names no subsystems; reactions are grouped by the subsystem or pathway that their identifiers have in BiGG, VMH, KEGG or MetaCyc, so a group may be only a fragment of its pathway.

reaction | equation | compartment | EC | gene rule | PMID
L-Glutamate racemase | L-Glutamate <=> D-Glutamate | cytosol | 5.1.1.3 | - | -
UDP-N-acetylmuramoyl-L-alanine:D-glutamate ligase(ADP-forming) | ATP + D-Glutamate + UDP-N-acetylmuramoyl-L-alanine => ADP + Phosphate + H+ + UDP-N-acetylmuramoyl-L-alanyl-D-glutamate | cytosol | 6.3.2.9 | - | -
UDP-N-acetylmuramate:L-alanine ligase (ADP-forming) | ATP + L-Alanine + UDP-MurNAc => ADP + Phosphate + H+ + UDP-N-acetylmuramoyl-L-alanine | cytosol | 6.3.2.8 | - | -